Organism: Rattus norvegicus (translated from human by orthology)
Evidence: text mining, prediction, high-throughput screens or automatic expansion of pathway diagrams; not curated as such by hand

Text-mined or predicted regulation:
- Hoxa7 induces transcription of [this gene product] [GEREDB; PMID 16648484]
- Transcription factors without a cited paper, each regulates transcription of [this gene product]: A0A0A0MY02, A6IHU9, A6ILF7, A6K7B1, A6KCI3, Arid2, Cux1, E2f6, Etv1, Foxk2, Klf6, Mafb, Mafg, [this gene product], Mnt, Nfe2l1, Onecut1, Pdx1, Runx1, Sox9 [ReMap, DoRothEA confidence D]; A0A8I5ZMQ8, Egr1, Fos, Foxa1, Gata2, Gata3, Hnf4a, Mitf, Tal1, Tfap2c, Tp53 [PAZAR, DoRothEA confidence D]; A6JIQ4 [HOCOMOCO, ReMap, DoRothEA confidence C]; Cebpb, Tcf12 [ENCODE-proximal]; Elf3 [JASPAR, ReMap, DoRothEA confidence C]; Esr1 [HOCOMOCO, PAZAR, DoRothEA confidence C]; Prdm14 [PAZAR, ReMap, DoRothEA confidence B]

Target: Meis1
Identifier: A0A8I5ZVB5